# Homologous recombination - Tropheryma whipplei Twist
KEGG pathway twh03440
Organism: Tropheryma whipplei Twist (Prokaryotes > Bacteria > Actinomycetota > Tropheryma)
Projected from a reference pathway through KEGG orthologs, so not all of it need apply to this organism.
Class: Genetic Information Processing > Replication and repair

[Genes]
* ssb (TWT_107): single-strand binding protein [K03111]
* ssb (TWT_403): single-strand binding protein [K03111]
* recF (TWT_003): recF protein [K03629]
* recO (TWT_285): DNA repair protein [K03584]
* recR (TWT_709): recombination protein [K06187]
* recA (TWT_611): recombinase A [K03553]
* ruvA (TWT_268): holliday junction DNA helicase RuvA [K03550]
* ruvB (TWT_269): holliday junction binding protein RuvB [K03551; EC 5.6.2.4]
* ruvC (TWT_267): crossover junction endodeoxyribonuclease [K01159; EC 3.1.21.10]
* recG (TWT_566): ATP-dependent DNA helicase [K03655; EC 5.6.2.4]
* dnaE (TWT_510): DNA polymerase III alpha chain [K02337; EC 2.7.7.7]
* dnaN (TWT_002): DNA polymerase III beta chain [K02338; EC 2.7.7.7]
* dnaZX (TWT_710): DNA polymerase III gamma and tau subunit [K02343; EC 2.7.7.7]
* holA (TWT_381): DNA polymerase III delta subunit [K02340; EC 2.7.7.7]
* TWT_694: putative DNA polymerase III delta' subunit [K02341; EC 2.7.7.7]
* TWT_359: putative primosomal protein N' [K04066; EC 5.6.2.4]
